A KEGG organism pathway
Organism: Musca domestica (house fly) (Eukaryotes > Animals > Insects > Diptera)
Genes are placed on KEGG's reference pathway by orthology. The organism may not use every step.

Reaction sequence 1
Step 1: Acyl-CoA + Acetyl-CoA => 3-Oxoacyl-CoA. Acyl-CoA + Acetyl-CoA <=> CoA + 3-Oxoacyl-CoA (R00391, EC 2.3.1.16). Catalysed by acetyl-CoA acyltransferase 2: yip2 (101899318); acetyl-CoA acyltransferase: Mtpbeta (101887343).
Step 2: 3-Oxoacyl-CoA <=> (3S)-3-Hydroxyacyl-CoA. (3S)-3-Hydroxyacyl-CoA + NAD+ <=> 3-Oxoacyl-CoA + NADH + H+ (R01778, EC 1.1.1.211). Catalysed by enoyl-CoA hydratase / long-chain 3-hydroxyacyl-CoA dehydrogenase: Mtpalpha (101889137).
Step 3: (3S)-3-Hydroxyacyl-CoA <=> trans-2,3-Dehydroacyl-CoA. (3S)-3-Hydroxyacyl-CoA <=> trans-2,3-Dehydroacyl-CoA + H2O (R02685, EC 4.2.1.17). Catalysed by enoyl-CoA hydratase: Echs1 (101889661); enoyl-CoA hydratase / long-chain 3-hydroxyacyl-CoA dehydrogenase: Mtpalpha.
Step 4: trans-2,3-Dehydroacyl-CoA => Acyl-CoA. Acyl-CoA + NADP+ <=> trans-2,3-Dehydroacyl-CoA + NADPH + H+ (R07162, EC 1.3.1.38). Catalysed by mitochondrial enoyl-[acyl-carrier protein] reductase / trans-2-enoyl-CoA reductase: 101901436.
Step 5: From the substrate of step 1: Butanoyl-CoA + Acetyl-CoA => 3-Oxohexanoyl-CoA. Acetyl-CoA + Butanoyl-CoA <=> CoA + 3-Oxohexanoyl-CoA (R01177, EC 2.3.1.16). Catalysed by acetyl-CoA acyltransferase 2: yip2; acetyl-CoA acyltransferase: Mtpbeta.
Step 6: 3-Oxohexanoyl-CoA <=> (S)-Hydroxyhexanoyl-CoA. (S)-Hydroxyhexanoyl-CoA + NAD+ <=> 3-Oxohexanoyl-CoA + NADH + H+ (R04748, EC 1.1.1.211). Catalysed by enoyl-CoA hydratase / long-chain 3-hydroxyacyl-CoA dehydrogenase: Mtpalpha.
Step 7: (S)-Hydroxyhexanoyl-CoA <=> trans-Hex-2-enoyl-CoA. (S)-Hydroxyhexanoyl-CoA <=> trans-Hex-2-enoyl-CoA + H2O (R04749, EC 4.2.1.17). Catalysed by enoyl-CoA hydratase: Echs1; enoyl-CoA hydratase / long-chain 3-hydroxyacyl-CoA dehydrogenase: Mtpalpha.
Step 8: trans-Hex-2-enoyl-CoA => Hexanoyl-CoA. trans-Hex-2-enoyl-CoA + NADPH + H+ <=> Hexanoyl-CoA + NADP+ (R06985, EC 1.3.1.38). Catalysed by mitochondrial enoyl-[acyl-carrier protein] reductase / trans-2-enoyl-CoA reductase: 101901436.
Step 9: Hexanoyl-CoA + Acetyl-CoA => 3-Oxooctanoyl-CoA. Hexanoyl-CoA + Acetyl-CoA <=> CoA + 3-Oxooctanoyl-CoA (R04747, EC 2.3.1.16). Catalysed by acetyl-CoA acyltransferase 2: yip2; acetyl-CoA acyltransferase: Mtpbeta.
Step 10: 3-Oxooctanoyl-CoA <=> (S)-3-Hydroxyoctanoyl-CoA. (S)-3-Hydroxyoctanoyl-CoA + NAD+ <=> 3-Oxooctanoyl-CoA + NADH + H+ (R04745, EC 1.1.1.211). Catalysed by enoyl-CoA hydratase / long-chain 3-hydroxyacyl-CoA dehydrogenase: Mtpalpha.
Step 11: (S)-3-Hydroxyoctanoyl-CoA <=> trans-Oct-2-enoyl-CoA. (S)-3-Hydroxyoctanoyl-CoA <=> trans-Oct-2-enoyl-CoA + H2O (R04746, EC 4.2.1.17). Catalysed by enoyl-CoA hydratase: Echs1; enoyl-CoA hydratase / long-chain 3-hydroxyacyl-CoA dehydrogenase: Mtpalpha.
Step 12: trans-Oct-2-enoyl-CoA => Octanoyl-CoA. Octanoyl-CoA + NADP+ <=> trans-Oct-2-enoyl-CoA + NADPH + H+ (R03776, EC 1.3.1.38). Catalysed by mitochondrial enoyl-[acyl-carrier protein] reductase / trans-2-enoyl-CoA reductase: 101901436.
Step 13: Octanoyl-CoA + Acetyl-CoA => 3-Oxodecanoyl-CoA. Octanoyl-CoA + Acetyl-CoA <=> CoA + 3-Oxodecanoyl-CoA (R03778, EC 2.3.1.16). Catalysed by acetyl-CoA acyltransferase 2: yip2; acetyl-CoA acyltransferase: Mtpbeta.
Step 14: 3-Oxodecanoyl-CoA <=> (S)-Hydroxydecanoyl-CoA. (S)-Hydroxydecanoyl-CoA + NAD+ <=> 3-Oxodecanoyl-CoA + NADH + H+ (R04743, EC 1.1.1.211). Catalysed by enoyl-CoA hydratase / long-chain 3-hydroxyacyl-CoA dehydrogenase: Mtpalpha.
Step 15: (S)-Hydroxydecanoyl-CoA <=> trans-Dec-2-enoyl-CoA. (S)-Hydroxydecanoyl-CoA <=> trans-Dec-2-enoyl-CoA + H2O (R04744, EC 4.2.1.17). Catalysed by enoyl-CoA hydratase: Echs1; enoyl-CoA hydratase / long-chain 3-hydroxyacyl-CoA dehydrogenase: Mtpalpha.
Step 16: trans-Dec-2-enoyl-CoA => Decanoyl-CoA. Decanoyl-CoA + NADP+ <=> trans-Dec-2-enoyl-CoA + NADPH + H+ (R04753, EC 1.3.1.38). Catalysed by mitochondrial enoyl-[acyl-carrier protein] reductase / trans-2-enoyl-CoA reductase: 101901436.
Step 17: Decanoyl-CoA + Acetyl-CoA => 3-Oxododecanoyl-CoA. Decanoyl-CoA + Acetyl-CoA <=> CoA + 3-Oxododecanoyl-CoA (R04742, EC 2.3.1.16). Catalysed by acetyl-CoA acyltransferase 2: yip2; acetyl-CoA acyltransferase: Mtpbeta.
Step 18: 3-Oxododecanoyl-CoA <=> (S)-3-Hydroxydodecanoyl-CoA. (S)-3-Hydroxydodecanoyl-CoA + NAD+ <=> 3-Oxododecanoyl-CoA + NADH + H+ (R04741, EC 1.1.1.211). Catalysed by enoyl-CoA hydratase / long-chain 3-hydroxyacyl-CoA dehydrogenase: Mtpalpha.
Step 19: (S)-3-Hydroxydodecanoyl-CoA <=> 2-trans-Dodecenoyl-CoA. (S)-3-Hydroxydodecanoyl-CoA <=> 2-trans-Dodecenoyl-CoA + H2O (R04170, EC 4.2.1.17). Catalysed by enoyl-CoA hydratase: Echs1; enoyl-CoA hydratase / long-chain 3-hydroxyacyl-CoA dehydrogenase: Mtpalpha.
Step 20: 2-trans-Dodecenoyl-CoA => Lauroyl-CoA. Lauroyl-CoA + NADP+ <=> 2-trans-Dodecenoyl-CoA + NADPH + H+ (R03856, EC 1.3.1.38). Catalysed by mitochondrial enoyl-[acyl-carrier protein] reductase / trans-2-enoyl-CoA reductase: 101901436.
Step 21: Lauroyl-CoA + Acetyl-CoA => 3-Oxotetradecanoyl-CoA. Lauroyl-CoA + Acetyl-CoA <=> CoA + 3-Oxotetradecanoyl-CoA (R03858, EC 2.3.1.16). Catalysed by acetyl-CoA acyltransferase 2: yip2; acetyl-CoA acyltransferase: Mtpbeta.
Step 22: 3-Oxotetradecanoyl-CoA <=> (S)-3-Hydroxytetradecanoyl-CoA. (S)-3-Hydroxytetradecanoyl-CoA + NAD+ <=> 3-Oxotetradecanoyl-CoA + NADH (R04739, EC 1.1.1.211). Catalysed by enoyl-CoA hydratase / long-chain 3-hydroxyacyl-CoA dehydrogenase: Mtpalpha.
Step 23: (S)-3-Hydroxytetradecanoyl-CoA <=> trans-Tetradec-2-enoyl-CoA. (S)-3-Hydroxytetradecanoyl-CoA <=> trans-Tetradec-2-enoyl-CoA + H2O (R04740, EC 4.2.1.17). Catalysed by enoyl-CoA hydratase: Echs1; enoyl-CoA hydratase / long-chain 3-hydroxyacyl-CoA dehydrogenase: Mtpalpha.
Step 24: trans-Tetradec-2-enoyl-CoA => Tetradecanoyl-CoA. Tetradecanoyl-CoA + NADP+ <=> trans-Tetradec-2-enoyl-CoA + NADPH + H+ (R03989, EC 1.3.1.38). Catalysed by mitochondrial enoyl-[acyl-carrier protein] reductase / trans-2-enoyl-CoA reductase: 101901436.
Step 25: Tetradecanoyl-CoA + Acetyl-CoA => 3-Oxopalmitoyl-CoA. Tetradecanoyl-CoA + Acetyl-CoA <=> CoA + 3-Oxopalmitoyl-CoA (R03991, EC 2.3.1.16). Catalysed by acetyl-CoA acyltransferase 2: yip2; acetyl-CoA acyltransferase: Mtpbeta.
Step 26: 3-Oxopalmitoyl-CoA <=> (S)-3-Hydroxyhexadecanoyl-CoA. (S)-3-Hydroxyhexadecanoyl-CoA + NAD+ <=> 3-Oxopalmitoyl-CoA + NADH + H+ (R04737, EC 1.1.1.211). Catalysed by enoyl-CoA hydratase / long-chain 3-hydroxyacyl-CoA dehydrogenase: Mtpalpha.
Step 27: (S)-3-Hydroxyhexadecanoyl-CoA <=> trans-Hexadec-2-enoyl-CoA. (S)-3-Hydroxyhexadecanoyl-CoA <=> trans-Hexadec-2-enoyl-CoA + H2O (R04738, EC 4.2.1.17). Catalysed by enoyl-CoA hydratase: Echs1; enoyl-CoA hydratase / long-chain 3-hydroxyacyl-CoA dehydrogenase: Mtpalpha.
Step 28: trans-Hexadec-2-enoyl-CoA => Palmitoyl-CoA. Palmitoyl-CoA + NADP+ <=> trans-Hexadec-2-enoyl-CoA + NADPH + H+ (R01278, EC 1.3.1.38). Catalysed by mitochondrial enoyl-[acyl-carrier protein] reductase / trans-2-enoyl-CoA reductase: 101901436.

Further reactions
  Palmitoyl-CoA => Hexadecanoic acid. Palmitoyl-CoA + H2O <=> CoA + Hexadecanoic acid (R01274, EC 3.1.2.22). Catalysed by palmitoyl-protein thioesterase: 101899138, 101900161, 105261442.
  Malonyl-CoA + Very-long-chain acyl-CoA => Very-long-chain 3-oxoacyl-CoA. Very-long-chain acyl-CoA + Malonyl-CoA <=> Very-long-chain 3-oxoacyl-CoA + CO2 + CoA (R10825, EC 2.3.1.199). Catalysed by elongation of very long chain fatty acids protein 6: Baldspot (101887413); elongation of very long chain fatty acids protein 4: 101897164; elongation of very long chain fatty acids protein 7: 101895939, Elovl7 (101897989), 101898711, 101899005, 101901541, 131806526.
  Very-long-chain 3-oxoacyl-CoA => Very-long-chain (3R)-3-hydroxyacyl-CoA. Very-long-chain (3R)-3-hydroxyacyl-CoA + NADP+ <=> Very-long-chain 3-oxoacyl-CoA + NADPH + H+ (R10826, EC 1.1.1.330). Catalysed by 17beta-estradiol 17-dehydrogenase / very-long-chain 3-oxoacyl-CoA reductase: 101898425, 131801121.
  Very-long-chain (3R)-3-hydroxyacyl-CoA => Very-long-chain trans-2,3-dehydroacyl-CoA. Very-long-chain (3R)-3-hydroxyacyl-CoA <=> Very-long-chain trans-2,3-dehydroacyl-CoA + H2O (R10827, EC 4.2.1.134). Catalysed by very-long-chain (3R)-3-hydroxyacyl-CoA dehydratase: 101900017, Hacd2 (101900652), 131802069.
  Very-long-chain trans-2,3-dehydroacyl-CoA => Long-chain acyl-CoA. Very-long-chain acyl-CoA + NADP+ <=> Very-long-chain trans-2,3-dehydroacyl-CoA + NADPH + H+ (R10828, EC 1.3.1.93). Catalysed by very-long-chain enoyl-CoA reductase: Sc2 (101887858).

Compounds on the reference map, across all species
Acetyl-CoA; Acyl-CoA; Malonyl-CoA; Butanoyl-CoA; Palmitoyl-CoA; Fatty acid; Hexadecanoic acid; 3-Oxoacyl-CoA; 2,3-Dehydroacyl-CoA; Long-chain fatty acid; (3S)-3-Hydroxyacyl-CoA; trans-2,3-Dehydroacyl-CoA; Lauroyl-CoA; Octanoyl-CoA; Tetradecanoyl-CoA; Long-chain acyl-CoA; 2-trans-Dodecenoyl-CoA; (S)-3-Hydroxyhexadecanoyl-CoA; 3-Oxopalmitoyl-CoA; (S)-3-Hydroxytetradecanoyl-CoA; 3-Oxotetradecanoyl-CoA; (S)-3-Hydroxydodecanoyl-CoA; 3-Oxododecanoyl-CoA; (S)-Hydroxydecanoyl-CoA; 3-Oxodecanoyl-CoA; (S)-3-Hydroxyoctanoyl-CoA; 3-Oxooctanoyl-CoA; (S)-Hydroxyhexanoyl-CoA; 3-Oxohexanoyl-CoA; Hexanoyl-CoA; trans-Hex-2-enoyl-CoA; trans-Hexadec-2-enoyl-CoA; trans-Tetradec-2-enoyl-CoA; Decanoyl-CoA; trans-Dec-2-enoyl-CoA; trans-Oct-2-enoyl-CoA; Very-long-chain acyl-CoA; Very-long-chain 3-oxoacyl-CoA; Very-long-chain (3R)-3-hydroxyacyl-CoA; Very-long-chain trans-2,3-dehydroacyl-CoA

Name of this pathway: Fatty acid elongation - Musca domestica (house fly)
KEGG pathway mde00062
Class: Metabolism > Lipid metabolism

Modules complete in this genome
  Fatty acid elongation in endoplasmic reticulum (M00415)
  Fatty acid elongation in mitochondria (M00085)

Related pathways
  Fatty acid degradation
